Calvin cycle in Vanilla planifolia

Class: Carbohydrate biosynthesis. Proteins placed by automatic annotation (unreviewed entries).

Member: phosphoribulokinase (EC 2.7.1.19). Genes: HPP92_020819 (A0A835UG87)
  D-ribulose 5-phosphate + ATP = D-ribulose 1,5-bisphosphate + ADP + H(+) [RHEA:19365]
